Organism: Tripterygium wilfordii
Source: MapMan bin assignment (PLAZA 5.0)

Architectural protein (17):
TWI39G1003, TWI60G1238, TWI12G1132, TWI09G1575, TWI56G0846, TWI53G1408, TWI53G1801, TWI73G1259, TWI09G0965, TWI38G2024, TWI73G0278, TWI77G0823, TWI74G1375, TWI09G1261, TWI09G0481, TWI36G1682, TWI56G0601

MapMan bin: Chromatin organisation > chromatin structure > DNA bending
Identifier: 12.1.3
Parent bin: Chromatin organisation > chromatin structure
Child terms with annotated genes: Chromatin organisation > chromatin structure > DNA bending > architectural protein (HMG-B) (17)
